Organism: Saccharum spontaneum

Inferred computationally, by protein orthology, from the curated rice pathway; names of forms and residue numbers follow that pathway's proteins.

Steps, following the curated links (steps without a link are placed after those that make their inputs):

Step 1: Conversion of spermidine to spermine
Equation: SPM + H2O2 + 3-aminopropionaldehyde -> O2 + SPN + H2O
Compartment: cytosol
Enzyme or catalyst: Sspon.03G0007850-2B [plasma membrane], spermine oxidase activity (EC 1.5.3.16)
Where:
  SPM = spermidine(3+)
  3-aminopropionaldehyde = 3-aminopropanal
  SPN = spermine(4+)

Step 2: Conversion of spermine to spermidine
Equation: SPN + O2 + H2O -> SPM + H2O2 + 3-aminopropionaldehyde
Compartment: cytosol
Enzyme or catalyst: Homologues of PAO6 [plasma membrane], spermine oxidase activity (EC 1.5.3.16)
Where:
  Homologues of PAO6 = any of Sspon.06G0023070-1B, Sspon.06G0023070-2C, Sspon.06G0023070-3D

Step 3: Conversion of spermidine to 1,3-diaminopropane
Equation: H2O + hydrogen acceptor + SPM -> hydrogen donor + 4-aminobutanal + 1,3-diaminopropane
Compartment: cytosol
Enzyme or catalyst: Homologues of PAO6 [plasma membrane], obsolete spermidine oxidase (propane-1,3-diamine-forming) activity (EC 1.5.3.14)
Where:
  1,3-diaminopropane = trimethylenediamine
Leads to: step 4

Step 4: Conversion of 1,3-diaminopropane to 3-aminopropionaldehyde
Equation: 1,3-diaminopropane + H2O + O2 -> 3-aminopropionaldehyde + NH3 + H2O2
Compartment: cytosol
Enzyme or catalyst: Homologues of Amine oxidase, primary methylamine oxidase activity (EC 1.4.3.21)
Where:
  Homologues of Amine oxidase = any of Sspon.02G0004720-2B, Sspon.02G0004710-4D
Leads to: step 5

Step 5: Conversion of 3-aminopropionaldehyde to beta-alanine
Equation: 3-aminopropionaldehyde + NAD(P)+ + H2O -> b-Ala + NAD(P)H
Compartment: cytosol
Enzyme or catalyst: Aldehyde dehydrogenase, aldehyde dehydrogenase (NAD+) activity (EC 1.2.1.3)
Where:
  NAD(P)+ = any of NAD+, NADP+
  b-Ala = beta-alanine zwitterion
  NAD(P)H = any of NADH, NADPH
  Aldehyde dehydrogenase = any of Sspon.02G0013900-3D, Sspon.05G0033180-1C

Genes (8): Sspon.02G0004710-4D, Sspon.02G0004720-2B, Sspon.02G0013900-3D, Sspon.03G0007850-2B, Sspon.05G0033180-1C, Sspon.06G0023070-1B, Sspon.06G0023070-2C, Sspon.06G0023070-3D

These steps make up the pathway: Beta-alanine biosynthesis I
Plant Reactome R-SSP-1119567; GO: beta-alanine biosynthetic process (GO:0019483)

Parent pathway: Amino acid biosynthesis